AMP biosynthesis via de novo pathway in Polymorphospora rubra

Class: Purine metabolism. Proteins placed by automatic annotation (unreviewed entries).

Sub-pathway: AMP from IMP
Step 1 of 2: adenylosuccinate synthase (EC 6.3.4.4). Genes: purA_1 (Prubr_23530, A0A810MWB9), purA_2 (Prubr_60130, A0A810N619)
  IMP + L-aspartate + GTP = N(6)-(1,2-dicarboxyethyl)-AMP + GDP + phosphate + 2 H(+) [RHEA:15753]
Step 2 of 2: adenylosuccinate lyase (EC 4.3.2.2). Genes: Prubr_23430 (A0A810MWA9)
  N(6)-(1,2-dicarboxyethyl)-AMP = fumarate + AMP [RHEA:16853]
  (2S)-2-[5-amino-1-(5-phospho-beta-D-ribosyl)imidazole-4-carboxamido]succinate = 5-amino-1-(5-phospho-beta-D-ribosyl)imidazole-4-carboxamide + fumarate [RHEA:23920]

Not placed at a step:
Other members. Genes: pcaB (Prubr_10740, A0A810MWQ7)
